MapMan bin: Secondary metabolism > phenolics > flavonoid biosynthesis > dihydroflavonols > flavanone 3-hydroxylase
Species: Punica granatum
Database: MapMan bin assignment (PLAZA 5.0)
Identifier: 9.2.2.5.3
Parent bin: Secondary metabolism > phenolics > flavonoid biosynthesis > dihydroflavonols

Genes assigned to this bin (2):
- PGR102G0755
- PGR119G2467
